Organism: Corynebacterium aquilae DSM 44791. Proteins placed by automatic annotation (unreviewed entries).

Other members. Genes: pup (CAQU_06340, A0A1L7CFV2), pafA (CAQU_06335, A0A1L7CFX8)

Pathway: proteasomal Pup-dependent pathway (protein degradation) in Corynebacterium aquilae DSM 44791.
